Organism: Hevea brasiliensis. Proteins placed by automatic annotation (unreviewed entries).

Member: peptide chain release factor N(5)-glutamine methyltransferase (EC 2.1.1.297). Genes: GH714_042909 (A0A6A6K0V4)
  L-glutaminyl-[peptide chain release factor] + S-adenosyl-L-methionine = N(5)-methyl-L-glutaminyl-[peptide chain release factor] + S-adenosyl-L-homocysteine + H(+) [RHEA:42896]

Pathway: FAD biosynthesis (cofactor biosynthesis) in Hevea brasiliensis.
